Pyruvate metabolism in Gardnerella sp. DNF01162
Subsystem of 1973155.3 (emmamglass/bacterialvaginosis_interactions), a genome-scale metabolic model of Gardnerella sp. DNF01162. It holds 4 reactions and 4 genes.
The model file names no subsystems; reactions are grouped by the subsystem or pathway that their identifiers have in BiGG, VMH, KEGG or MetaCyc, so a group may be only a fragment of its pathway.
Gene identifiers with a prefix, such as gva:HMPREF0424_0607, appear to be sequence matches in KEGG and can belong to other species.

reaction | equation | compartment | EC | gene rule | PMID
rxn01667_c: NTP:pyruvate O2-phosphotransferase | NTP + Pyruvate <=> NDP + Phosphoenolpyruvate + H+ | cytosol | 2.7.1.40 | gva:HMPREF0424_0607 | -
rxn32421_c: Phosphoenolpyruvate Carboxylase | H2O + CO2 + Phosphoenolpyruvate <=> Oxaloacetate + Phosphate + H+ | cytosol | 4.1.1.31 | gva:HMPREF0424_0018 | -
rxn34258_c: Pyruvate Formate Lyase | CoA + Pyruvate <=> Acetyl-CoA + Formate | cytosol | 2.3.1.54 | gva:HMPREF0424_0886 | -
rxn33079_c: Glyoxalase Ii | (R)-S-Lactoylglutathione + H2O <=> GSH + D-Lactate + H+ | cytosol | 3.1.2.6 | hde:HDEF_2129 | -

Genes: gva:HMPREF0424_0607, gva:HMPREF0424_0018, gva:HMPREF0424_0886, hde:HDEF_2129